Fatty acid activation in Devosia crocina IPL20
Subsystem of EMBL GEMs Devosia crocina IPL20, a genome-scale metabolic model of Devosia crocina IPL20. It holds 3 reactions and 1 gene.
The model file names no subsystems; reactions are grouped by the subsystem or pathway that their identifiers have in BiGG, VMH, KEGG or MetaCyc, so a group may be only a fragment of its pathway.

- ATP + Coenzyme A + Hexadecanoate (n-C16:0) -> AMP + Palmitoyl-CoA (n-C16:0CoA) + Diphosphate in the cytosol. Fatty acid  CoA ligase  hexadecanoate (EC 6.2.1.3), encoded by WP_092419362.1.
- ATP + Coenzyme A + Hexadecenoate (n-C16:1) -> AMP + Hexadecenoyl-CoA (n-C16:1CoA) + Diphosphate in the cytosol. Fatty acid  CoA ligase  hexadecenoate, encoded by WP_092419362.1.
- ATP + Coenzyme A + Octadecenoate (n-C18:1) -> AMP + Octadecenoyl-CoA (n-C18:1CoA) + Diphosphate in the cytosol. Fatty acid  CoA ligase  octadecenoate, encoded by WP_092419362.1.